# External stimuli response > salinity

Organism: Marchantia polymorpha
Source: MapMan bin assignment (PLAZA 5.0)

External stimuli response > salinity > SOS (Salt Overly Sensitive) signalling pathway (6):
Mapoly0066s0053, Mapoly0043s0025, Mapoly0012s0106, Mapoly0025s0017, Mapoly0206s0002, Mapoly0062s0025

External stimuli response > salinity > gibberellin-abscisic acid signalling pathways crosstalk (2):
Mapoly0003s0271, Mapoly0058s0044

Identifier: 26.6
Parent bin: External stimuli response
Child terms with annotated genes: External stimuli response > salinity > SOS (Salt Overly Sensitive) signalling pathway (6); External stimuli response > salinity > gibberellin-abscisic acid signalling pathways crosstalk (2)
